beta-Lactam resistance - Phosphitispora sp. TUW77
KEGG pathway phos01501
Organism: Phosphitispora sp. TUW77 (Prokaryotes > Bacteria > Clostridia > Phosphitispora)
Derived from the reference map by orthology, which does not show that the pathway is active here.
Only part of this genome's gene assignments is listed here.
Class: Human Diseases > Drug resistance: antimicrobial

The beta-lactam antibiotics are the most widely used group of antibiotics, which exert their effect by interfering with the structural crosslinking of peptidoglycans in bacterial cell walls. Over the past decades, a rapid increase in the number of beta-lactam-resistant clinical isolates is observed. Bacterial resistance to beta-lactam antibiotics can be achieved by any of the following strategies: producing inactivating enzymes called beta-lactamases, altering the beta-lactam targets of penicillin-binding proteins (PBPs), reducing transport of beta-lactams into the periplasmic space via changes in porins, and using the mechanisms for exclusion of beta-lactams by way of efflux pumps. Resistance may result from intrinsic properties of organisms, through gene mutations, and through plasmid- and transposon-specified genes.

## Interactions and regulation (reference wiring, genes placed by orthology)
- Key: -> activation, -| inhibition, => induced expression, =| repressed expression, --- binding, -+- dissociation, ..> indirect effect, -/- lost interaction, ... state change.
- beta-Lactam antibiotics -| ABFY19_12900 [acrA]

## Genes
- ABFY19_12900: efflux RND transporter periplasmic adaptor subunit [K03585]
